Inositol phosphate metabolism - Mustela nigripes (black-footed ferret)
KEGG pathway mnp00562
Organism: Mustela nigripes (black-footed ferret) (Eukaryotes > Animals > Mammals > Carnivora)
Projected from a reference pathway through KEGG orthologs, so not all of it need apply to this organism.
Class: Metabolism > Carbohydrate metabolism

Inositol phosphate metabolism, PI=> PIP2 => Ins(1,4,5)P3 => Ins(1,3,4,5)P4 (module M00130, complete in this genome):
1. 1-Phosphatidyl-D-myo-inositol => 1-Phosphatidyl-1D-myo-inositol 4-phosphate. ATP + 1-Phosphatidyl-D-myo-inositol <=> ADP + 1-Phosphatidyl-1D-myo-inositol 4-phosphate (R03361, EC 2.7.1.67). Catalysed by phosphatidylinositol 4-kinase A: PI4KA (132023403); phosphatidylinositol 4-kinase type 2: PI4K2B (132005111), PI4K2A (132016671); phosphatidylinositol 4-kinase B: PI4KB (132001472).
2. 1-Phosphatidyl-1D-myo-inositol 4-phosphate => 1-Phosphatidyl-D-myo-inositol 4,5-bisphosphate. ATP + 1-Phosphatidyl-1D-myo-inositol 4-phosphate <=> ADP + 1-Phosphatidyl-D-myo-inositol 4,5-bisphosphate (R03469, EC 2.7.1.68). Catalysed by 1-phosphatidylinositol-4-phosphate 5-kinase: PIP5K1A (132001468), PIP5K1C (132010781), PIP5K1B (132024834); phosphatidylinositol-4-phosphate 5-kinase-like protein 1: PIP5KL1 (132024392).
3. 1-Phosphatidyl-D-myo-inositol 4,5-bisphosphate => D-myo-Inositol 1,4,5-trisphosphate. 1-Phosphatidyl-D-myo-inositol 4,5-bisphosphate + H2O <=> D-myo-Inositol 1,4,5-trisphosphate + 1,2-Diacyl-sn-glycerol (R03435, EC 3.1.4.11). Catalysed by phosphatidylinositol phospholipase C, gamma-1: PLCG1 (132021927); phosphatidylinositol phospholipase C, delta: PLCD3 (132003329), PLCD1 (132011663), PLCD4 (132013548); phosphatidylinositol phospholipase C, beta: PLCB2 (131999626), PLCB3 (132019538), PLCB4 (132021732), PLCB1 (132021734); phosphatidylinositol phospholipase C, gamma-2: PLCG2 (132005665); phosphatidylinositol phospholipase C, epsilon: PLCE1 (132016639); phosphatidylinositol phospholipase C, zeta: PLCZ1 (132020627); phosphatidylinositol phospholipase C, eta: PLCH2 (132000717), PLCH1 (132012109).
4. D-myo-Inositol 1,4,5-trisphosphate => 1D-myo-Inositol 1,3,4,5-tetrakisphosphate. ATP + D-myo-Inositol 1,4,5-trisphosphate <=> ADP + 1D-myo-Inositol 1,3,4,5-tetrakisphosphate (R03433, EC 2.7.1.127). Catalysed by 1D-myo-inositol-triphosphate 3-kinase: ITPKA (131999652), ITPKC (132004825), ITPKB (132025508).

Inositol phosphate metabolism, Ins(1,3,4,5)P4 => Ins(1,3,4)P3 => myo-inositol (module M00131, complete in this genome):
1. 1D-myo-Inositol 1,3,4,5-tetrakisphosphate => 1D-myo-Inositol 1,3,4-trisphosphate. 1D-myo-Inositol 1,3,4,5-tetrakisphosphate + H2O <=> 1D-myo-Inositol 1,3,4-trisphosphate + Orthophosphate (R03430, EC 3.1.3.56). Catalysed by inositol polyphosphate 5-phosphatase INPP5A: INPP5A (132016895); inositol polyphosphate 5-phosphatase INPP5J/K: INPP5K (132003865), INPP5J (132023346).
2. 1D-myo-Inositol 1,3,4-trisphosphate => D-myo-Inositol 3,4-bisphosphate. 1D-myo-Inositol 1,3,4-trisphosphate + H2O <=> D-myo-Inositol 3,4-bisphosphate + Orthophosphate (R03427, EC 3.1.3.57). Catalysed by inositol polyphosphate 1-phosphatase: INPP1 (132013392).
3. D-myo-Inositol 3,4-bisphosphate => 1D-myo-Inositol 3-phosphate. D-myo-Inositol 3,4-bisphosphate + H2O <=> 1D-myo-Inositol 3-phosphate + Orthophosphate (R04372, EC 3.1.3.66). Catalysed by inositol polyphosphate-4-phosphatase: INPP4B (132003320), INPP4A (132021578).
4. 1D-myo-Inositol 3-phosphate => myo-Inositol. 1D-myo-Inositol 3-phosphate + H2O <=> myo-Inositol + Orthophosphate (R01187, EC 3.1.3.25). Catalysed by myo-inositol-1(or 4)-monophosphatase: IMPA1 (132014119), IMPA2 (132023464).

Inositol phosphate metabolism, Ins(1,3,4)P3 => phytate (module M00132, complete in this genome):
1. 1D-myo-Inositol 1,3,4-trisphosphate => 1D-myo-Inositol 1,3,4,6-tetrakisphosphate. ATP + 1D-myo-Inositol 1,3,4-trisphosphate <=> ADP + 1D-myo-Inositol 1,3,4,6-tetrakisphosphate (R03429, EC 2.7.1.159). Catalysed by inositol-1,3,4-trisphosphate 5/6-kinase / inositol-tetrakisphosphate 1-kinase: ITPK1 (132000211).
2. 1D-myo-Inositol 1,3,4,6-tetrakisphosphate => 1D-myo-Inositol 1,3,4,5,6-pentakisphosphate. ATP + 1D-myo-Inositol 1,3,4,6-tetrakisphosphate <=> ADP + 1D-myo-Inositol 1,3,4,5,6-pentakisphosphate (R03478, EC 2.7.1.140). Catalysed by inositol-polyphosphate multikinase: IPMK (132016231).
3. 1D-myo-Inositol 1,3,4,5,6-pentakisphosphate => Phytic acid. Phytic acid + ADP <=> 1D-myo-Inositol 1,3,4,5,6-pentakisphosphate + ATP (R05202, EC 2.7.1.158). Catalysed by inositol-pentakisphosphate 2-kinase: IPPK (132024876).

Further reactions:
1-Phosphatidyl-D-myo-inositol => Inositol 1-phosphate. 1-Phosphatidyl-D-myo-inositol + H2O <=> Inositol 1-phosphate + 1,2-Diacyl-sn-glycerol (R03332, EC 3.1.4.11). Catalysed by phosphatidylinositol phospholipase C, gamma-1: PLCG1; phosphatidylinositol phospholipase C, delta: PLCD3, PLCD1, PLCD4; phosphatidylinositol phospholipase C, beta: PLCB2, PLCB3, PLCB4, PLCB1; phosphatidylinositol phospholipase C, gamma-2: PLCG2; phosphatidylinositol phospholipase C, epsilon: PLCE1; phosphatidylinositol phospholipase C, zeta: PLCZ1; phosphatidylinositol phospholipase C, eta: PLCH2, PLCH1.
Inositol 1-phosphate => myo-Inositol. Inositol 1-phosphate + H2O <=> myo-Inositol + Orthophosphate (R01185, EC 3.1.3.25). Catalysed by myo-inositol-1(or 4)-monophosphatase: IMPA1, IMPA2.
3-Oxopropanoate => Acetyl-CoA. 3-Oxopropanoate + CoA + NAD+ <=> Acetyl-CoA + CO2 + NADH + H+ (R00705, EC 1.2.1.18, 1.2.1.27). Catalysed by malonate-semialdehyde dehydrogenase (acetylating) / methylmalonate-semialdehyde dehydrogenase: ALDH6A1 (132000177).
3-Oxopropanoate => Acetyl-CoA. 3-Oxopropanoate + CoA + NADP+ <=> Acetyl-CoA + CO2 + NADPH + H+ (R00706, EC 1.2.1.18). Catalysed by malonate-semialdehyde dehydrogenase (acetylating) / methylmalonate-semialdehyde dehydrogenase: ALDH6A1.
Glycerone phosphate => D-Glyceraldehyde 3-phosphate. D-Glyceraldehyde 3-phosphate <=> Glycerone phosphate (R01015, EC 5.3.1.1). Catalysed by triosephosphate isomerase (TIM): TPI1 (132019908).
myo-Inositol => D-Glucuronate. myo-Inositol + Oxygen <=> D-Glucuronate + H2O (R01184, EC 1.13.99.1). Catalysed by inositol oxygenase: MIOX (132019074).
myo-Inositol => 1-Phosphatidyl-D-myo-inositol. CDP-diacylglycerol + myo-Inositol <=> CMP + 1-Phosphatidyl-D-myo-inositol (R01802, EC 2.7.8.11). Catalysed by CDP-diacylglycerol--inositol 3-phosphatidyltransferase: CDIPT (132026739).
1-Phosphatidyl-D-myo-inositol => 1-Phosphatidyl-1D-myo-inositol 3-phosphate. ATP + 1-Phosphatidyl-D-myo-inositol <=> ADP + 1-Phosphatidyl-1D-myo-inositol 3-phosphate (R03362, EC 2.7.1.137, 2.7.1.154). Catalysed by phosphatidylinositol 3-kinase: PIK3C3 (132023584); phosphatidylinositol-4-phosphate 3-kinase: PIK3C2G (132020294), PIK3C2A (132022431), PIK3C2B (132025645).
1-Phosphatidyl-1D-myo-inositol 3-phosphate => 1-Phosphatidyl-D-myo-inositol. 1-Phosphatidyl-1D-myo-inositol 3-phosphate + H2O <=> 1-Phosphatidyl-D-myo-inositol + Orthophosphate (R03363, EC 3.1.3.64, 3.1.3.67). Catalysed by myotubularin: MTM1 (132006942); phosphatidylinositol-3,4,5-trisphosphate 3-phosphatase and dual-specificity protein phosphatase PTEN: PTEN (132016218).
Phosphatidylinositol-3,4,5-trisphosphate => 1-Phosphatidyl-D-myo-inositol 4,5-bisphosphate. Phosphatidylinositol-3,4,5-trisphosphate + H2O <=> 1-Phosphatidyl-D-myo-inositol 4,5-bisphosphate + Orthophosphate (R04513, EC 3.1.3.67). Catalysed by phosphatidylinositol-3,4,5-trisphosphate 3-phosphatase and dual-specificity protein phosphatase PTEN: PTEN.
1-Phosphatidyl-D-myo-inositol 4,5-bisphosphate => 1-Phosphatidyl-1D-myo-inositol 4-phosphate. 1-Phosphatidyl-D-myo-inositol 4,5-bisphosphate + H2O <=> 1-Phosphatidyl-1D-myo-inositol 4-phosphate + Orthophosphate (R04404, EC 3.1.3.36). Catalysed by inositol polyphosphate 5-phosphatase INPP5B/F: INPP5B (132002242), OCRL (132006728); inositol polyphosphate 5-phosphatase INPP5E: INPP5E (132024243); synaptojanin: SYNJ1 (132012356), SYNJ2 (132018419).
1-Phosphatidyl-1D-myo-inositol 4-phosphate => 1-Phosphatidyl-1D-myo-inositol 3,4-bisphosphate. ATP + 1-Phosphatidyl-1D-myo-inositol 4-phosphate <=> ADP + 1-Phosphatidyl-1D-myo-inositol 3,4-bisphosphate (R05795, EC 2.7.1.154). Catalysed by phosphatidylinositol-4-phosphate 3-kinase: PIK3C2G, PIK3C2A, PIK3C2B.
1-Phosphatidyl-1D-myo-inositol 3,4-bisphosphate => 1-Phosphatidyl-1D-myo-inositol 3-phosphate. 1-Phosphatidyl-1D-myo-inositol 3,4-bisphosphate + H2O <=> 1-Phosphatidyl-1D-myo-inositol 3-phosphate + Orthophosphate (R07299, EC 3.1.3.66). Catalysed by inositol polyphosphate-4-phosphatase: INPP4B, INPP4A.
1-Phosphatidyl-1D-myo-inositol 3-phosphate => 1-Phosphatidyl-1D-myo-inositol 3,5-bisphosphate. ATP + 1-Phosphatidyl-1D-myo-inositol 3-phosphate <=> ADP + 1-Phosphatidyl-1D-myo-inositol 3,5-bisphosphate (R05802, EC 2.7.1.150). Catalysed by 1-phosphatidylinositol-3-phosphate 5-kinase: PIKFYVE (132013506).
1-Phosphatidyl-1D-myo-inositol 3,5-bisphosphate => 1-Phosphatidyl-1D-myo-inositol 5-phosphate. 1-Phosphatidyl-1D-myo-inositol 3,5-bisphosphate + H2O <=> 1-Phosphatidyl-1D-myo-inositol 5-phosphate + Orthophosphate (R10928, EC 3.1.3.95). Catalysed by myotubularin: MTM1; myotubularin-related protein 1/2: MTMR1 (132007776), MTMR2 (132025641); myotubularin-related protein 3/4: MTMR4 (132003698), MTMR3 (132023315); myotubularin-related protein 6/7/8: MTMR6 (132002489), MTMR7 (132006381); myotubularin-related protein 14: MTMR14 (132011532).
1-Phosphatidyl-1D-myo-inositol 5-phosphate => 1-Phosphatidyl-D-myo-inositol 4,5-bisphosphate. ATP + 1-Phosphatidyl-1D-myo-inositol 5-phosphate <=> ADP + 1-Phosphatidyl-D-myo-inositol 4,5-bisphosphate (R05803, EC 2.7.1.149). Catalysed by 1-phosphatidylinositol-5-phosphate 4-kinase: PIP4K2B (132003800), PIP4K2C (132019848), PIP4K2A (132020101).
1-Phosphatidyl-D-myo-inositol 4,5-bisphosphate => Phosphatidylinositol-3,4,5-trisphosphate. ATP + 1-Phosphatidyl-D-myo-inositol 4,5-bisphosphate <=> ADP + Phosphatidylinositol-3,4,5-trisphosphate (R04545, EC 2.7.1.153). Catalysed by phosphatidylinositol-4,5-bisphosphate 3-kinase catalytic subunit alpha/beta/delta: PIK3CD (132001008), PIK3CB (132010495), PIK3CA (132012033); phosphatidylinositol-4,5-bisphosphate 3-kinase catalytic subunit gamma: PIK3CG (132016030).
Phosphatidylinositol-3,4,5-trisphosphate => 1-Phosphatidyl-1D-myo-inositol 3,4-bisphosphate. Phosphatidylinositol-3,4,5-trisphosphate + H2O <=> 1-Phosphatidyl-1D-myo-inositol 3,4-bisphosphate + Orthophosphate (R09827, EC 3.1.3.36, 3.1.3.86). Catalysed by inositol polyphosphate 5-phosphatase INPP5B/F: INPP5B, OCRL; phosphatidylinositol-3,4,5-trisphosphate 5-phosphatase 1: INPP5D (132013654); phosphatidylinositol-3,4,5-trisphosphate 5-phosphatase 2: INPPL1 (132023957); inositol polyphosphate 5-phosphatase INPP5E: INPP5E; synaptojanin: SYNJ1, SYNJ2.
1-Phosphatidyl-1D-myo-inositol 3,5-bisphosphate => 1-Phosphatidyl-1D-myo-inositol 3-phosphate. 1-Phosphatidyl-1D-myo-inositol 3,5-bisphosphate + H2O <=> 1-Phosphatidyl-1D-myo-inositol 3-phosphate + Orthophosphate (R12124, EC 3.1.3.-). Catalysed by phosphatidylinositol 3,5-bisphosphate 5-phosphatase: FIG4 (132018357).
1-Phosphatidyl-1D-myo-inositol 4-phosphate => 1-Phosphatidyl-D-myo-inositol. 1-Phosphatidyl-1D-myo-inositol 4-phosphate + H2O <=> 1-Phosphatidyl-D-myo-inositol + Orthophosphate (R11680, EC 3.1.3.-). Catalysed by phosphatidylinositol 4-phosphatase: SACM1L (132011242); phosphatidylinositol 4-phosphatase: INPP5F (132016828).
D-myo-Inositol 1,4,5-trisphosphate => 1D-myo-Inositol 1,4-bisphosphate. D-myo-Inositol 1,4,5-trisphosphate + H2O <=> 1D-myo-Inositol 1,4-bisphosphate + Orthophosphate (R03394, EC 3.1.3.56). Catalysed by inositol polyphosphate 5-phosphatase INPP5A: INPP5A; inositol polyphosphate 5-phosphatase INPP5J/K: INPP5K, INPP5J.
1D-myo-Inositol 1,4-bisphosphate => myo-Inositol 4-phosphate. 1D-myo-Inositol 1,4-bisphosphate + H2O <=> myo-Inositol 4-phosphate + Orthophosphate (R03393, EC 3.1.3.57). Catalysed by inositol polyphosphate 1-phosphatase: INPP1.
myo-Inositol 4-phosphate => myo-Inositol. myo-Inositol 4-phosphate + H2O <=> myo-Inositol + Orthophosphate (R01186, EC 3.1.3.25). Catalysed by myo-inositol-1(or 4)-monophosphatase: IMPA1, IMPA2.
D-myo-Inositol 1,4,5-trisphosphate => 1D-myo-Inositol 1,4,5,6-tetrakisphosphate. ATP + D-myo-Inositol 1,4,5-trisphosphate <=> ADP + 1D-myo-Inositol 1,4,5,6-tetrakisphosphate (R05800, EC 2.7.1.151). Catalysed by inositol-polyphosphate multikinase: IPMK.
1D-myo-Inositol 1,4,5,6-tetrakisphosphate => 1D-myo-Inositol 1,3,4,5,6-pentakisphosphate. ATP + 1D-myo-Inositol 1,4,5,6-tetrakisphosphate <=> ADP + 1D-myo-Inositol 1,3,4,5,6-pentakisphosphate (R05801, EC 2.7.1.151). Catalysed by inositol-polyphosphate multikinase: IPMK.
1D-myo-Inositol 1,3,4,5-tetrakisphosphate => D-myo-Inositol 1,4,5-trisphosphate. 1D-myo-Inositol 1,3,4,5-tetrakisphosphate + H2O <=> D-myo-Inositol 1,4,5-trisphosphate + Orthophosphate (R03434, EC 3.1.3.62). Catalysed by multiple inositol-polyphosphate phosphatase / 2,3-bisphosphoglycerate 3-phosphatase: MINPP1 (132016222), 132022444.
1D-myo-Inositol 1,3,4-trisphosphate => 1D-myo-Inositol 1,3,4,5-tetrakisphosphate. ATP + 1D-myo-Inositol 1,3,4-trisphosphate <=> ADP + 1D-myo-Inositol 1,3,4,5-tetrakisphosphate (R03428, EC 2.7.1.159). Catalysed by inositol-1,3,4-trisphosphate 5/6-kinase / inositol-tetrakisphosphate 1-kinase: ITPK1.
Phytic acid => 1-Diphosinositol pentakisphosphate. ATP + Phytic acid <=> ADP + 1-Diphosinositol pentakisphosphate (R05799, EC 2.7.4.24). Catalysed by inositol-hexakisphosphate/diphosphoinositol-pentakisphosphate 1-kinase: PPIP5K1 (131999691), PPIP5K2 (132028826).
1-Diphosinositol pentakisphosphate => 1D-myo-Inositol 1,5-bis(diphosphate) 2,3,4,6-tetrakisphosphate. ATP + 1-Diphosinositol pentakisphosphate <=> ADP + 1D-myo-Inositol 1,5-bis(diphosphate) 2,3,4,6-tetrakisphosphate (R10548, EC 2.7.4.21). Catalysed by inositol-hexakisphosphate 5-kinase: IP6K2 (132011294), IP6K1 (132011330), IP6K3 (132017891).
Phytic acid => 5-PP-InsP5. ATP + Phytic acid <=> ADP + 5-PP-InsP5 (R09087, EC 2.7.4.21). Catalysed by inositol-hexakisphosphate 5-kinase: IP6K2, IP6K1, IP6K3.
5-PP-InsP5 => 1D-myo-Inositol 1,5-bis(diphosphate) 2,3,4,6-tetrakisphosphate. ATP + 5-PP-InsP5 <=> ADP + 1D-myo-Inositol 1,5-bis(diphosphate) 2,3,4,6-tetrakisphosphate (R08964, EC 2.7.4.24). Catalysed by inositol-hexakisphosphate/diphosphoinositol-pentakisphosphate 1-kinase: PPIP5K1, PPIP5K2.
D-myo-Inositol 1,3-bisphosphate => Inositol 1-phosphate. D-myo-Inositol 1,3-bisphosphate + H2O <=> Inositol 1-phosphate + Orthophosphate (R03330, EC 3.1.3.64). Catalysed by myotubularin: MTM1.
1D-myo-Inositol 3,4,5,6-tetrakisphosphate <=> 1D-myo-Inositol 1,3,4,5,6-pentakisphosphate. ATP + 1D-myo-Inositol 3,4,5,6-tetrakisphosphate <=> ADP + 1D-myo-Inositol 1,3,4,5,6-pentakisphosphate (R03479, EC 2.7.1.134). Catalysed by inositol-1,3,4-trisphosphate 5/6-kinase / inositol-tetrakisphosphate 1-kinase: ITPK1.
D-Glucose 6-phosphate <=> 1D-myo-Inositol 3-phosphate (R07324, EC 5.5.1.4). Catalysed by myo-inositol-1-phosphate synthase: ISYNA1 (132011186).

Modules complete in this genome:
Inositol phosphate metabolism, PI=> PIP2 => Ins(1,4,5)P3 => Ins(1,3,4,5)P4 (M00130)
Inositol phosphate metabolism, Ins(1,3,4,5)P4 => Ins(1,3,4)P3 => myo-inositol (M00131)
Inositol phosphate metabolism, Ins(1,3,4)P3 => phytate (M00132)
